MapMan bin: Chromatin organisation > DNA methylation > RNA-directed DNA methylation (RdDM) pathway > regulatory protein (IDN/IDP)
Species: Lotus japonicus
Database: MapMan bin assignment (MapMan store resource 543)
Identifier: 12.5.1.3
Parent bin: Chromatin organisation > DNA methylation > RNA-directed DNA methylation (RdDM) pathway

Genes assigned to this bin (7):
lotjagi1g1v0089300, lotjagi6g1v0061200, lotjagi6g1v0061300, lotjagi6g1v0223200, lotjagi3g1v0350700, lotjagi3g1v0350900, lotjagi1g1v0575900
